One subsystem of EMBL GEMs bacterium A52C2, a genome-scale metabolic model of bacterium A52C2: 10 reactions and 20 genes.
The model file names no subsystems; reactions are grouped by the subsystem or pathway that their identifiers have in BiGG, VMH, KEGG or MetaCyc, so a group may be only a fragment of its pathway.

1. Alanyl aminopeptidase (cys-gly), EC 3.4.13.18
   Cys-Gly + H2O -> L-Cysteine + Glycine  (cytosol)
   Genes: WP_092495461.1 or WP_092496412.1 or WP_092497581.1

2. Cysteine synthase  Thiosulfate, EC 2.5.1.47, 2.5.1.49, 4.2.99.8
   O-Acetyl-L-serine + Reduced thioredoxin + Thiosulfate <-> Acetate + L-Cysteine + H+ + Sulfite + Oxidized thioredoxin  (cytosol)

3. Cysteine Desulfhydrase, EC 4.4.1.8
   L-Cysteine + H2O -> Hydrogen sulfide + Ammonium + Pyruvate  (cytosol)
   Genes: WP_092495346.1

4. Cysteine synthase, EC 2.5.1.65
   O-Acetyl-L-serine + Hydrogen sulfide -> Acetate + L-Cysteine + H+  (cytosol)
   Genes: WP_092495217.1 or WP_092495337.1 or WP_092495453.1

5. Sulfate adenyltransferase, EC 2.7.7.4
   ATP + GTP + H2O + Sulfate -> Adenosine 5'-phosphosulfate + GDP + Phosphate + Diphosphate  (cytosol)
   Genes: WP_092497417.1 or (WP_092494675.1 and WP_092496369.1) or (WP_092494675.1 and WP_092497969.1)

6. Adenylyl-sulfate kinase, EC 2.7.1.25
   Adenosine 5'-phosphosulfate + ATP -> ADP + H+ + 3'-Phosphoadenylyl sulfate  (cytosol)

7. Phosphoadenylyl-sulfate reductase (thioredoxin), EC 1.8.4.8
   3'-Phosphoadenylyl sulfate + Reduced thioredoxin -> 2 H+ + Adenosine 3',5'-bisphosphate + Sulfite + Oxidized thioredoxin  (cytosol)
   Genes: WP_092496209.1 or WP_092497991.1

8. 3',5'-bisphosphate nucleotidase, EC 3.1.3.7
   H2O + Adenosine 3',5'-bisphosphate -> AMP + Phosphate  (cytosol)
   Genes: WP_092494714.1 or WP_092495397.1 or WP_092496442.1

9. Phosphoadenylyl-sulfate reductase (glutaredoxin), EC 1.8.4.8
   Glutaredoxin (reduced) + 3'-Phosphoadenylyl sulfate -> Glutaredoxin (oxidized) + 2 H+ + Adenosine 3',5'-bisphosphate + Sulfite  (cytosol)
   Genes: WP_092495491.1 or WP_092498795.1

10. Serine O-acetyltransferase, EC 2.3.1.30
   Acetyl-CoA + L-Serine <-> O-Acetyl-L-serine + CoA  (cytosol)
   Genes: WP_092495433.1 or WP_092495561.1

Subsystem: Cysteine Metabolism